Lrp1
Organism: Rattus norvegicus (translated from human by orthology)
Identifier: G3V928
Protein name: Prolow-density lipoprotein receptor-related protein 1

Regulation collected from pathway and interaction resources:
- Phosphorylation at Tyr4474 by Src [PhosphoSite, SIGNOR; PMID 18381291]
- Phosphorylation at Tyr4508 by Src [HPRD, KEA, Li2012, PhosphoSite, SIGNOR, phosphoELM; PMID 11854294, 12789267]
- Phosphorylation at Ser4521 by Prkaca [HPRD, KEA, PhosphoSite, SIGNOR, phosphoELM; PMID 11158305, 19651622, 12069755]; Prkca [HPRD, PhosphoSite, SIGNOR, phosphoELM; PMID 15272003]; Prkx [HPRD, PhosphoSite, phosphoELM]
- Phosphorylation at Ser4524 by Prkca [HPRD, PhosphoSite, SIGNOR; PMID 15272003]